EMBL GEMs Tropicibacter naphthalenivorans DSM 19561: Cell Envelope Biosynthesis
Organism: Tropicibacter naphthalenivorans DSM 19561
113 reactions and 49 genes.
The model file names no subsystems; reactions are grouped by the subsystem or pathway that their identifiers have in BiGG, VMH, KEGG or MetaCyc, so a group may be only a fragment of its pathway.

1. 3-oxoacyl-[acyl-carrier-protein] reductase (n-C4:0) (3OAR40), EC 1.1.1.100
   Acetoacetyl-ACP + H+ + NADPH <-> (3R)-3-Hydroxyacyl-[acyl-carrier protein] + NADP+  (cytosol)
   Genes: WP_058245842.1 or WP_058246254.1 or WP_058247955.1 or WP_058248320.1 or WP_058248560.1

2. 3-hydroxyacyl-[acyl-carrier-protein] dehydratase (n-C4:0) (3HAD40), EC 4.2.1.58
   (3R)-3-Hydroxyacyl-[acyl-carrier protein] -> But-2-enoyl-[acyl-carrier protein] + H2O  (cytosol)
   Genes: WP_058246852.1 or WP_058247526.1

3. Enoyl-[acyl-carrier-protein] reductase (NADH) (n-C4:0) (EAR40x), EC 2.3.1.-
   But-2-enoyl-[acyl-carrier protein] + H+ + NADH -> Butyryl-ACP (n-C4:0ACP) + NAD+  (cytosol)
   Genes: WP_058246948.1 or WP_058247521.1

4. 3-oxoacyl-[acyl-carrier-protein] synthase (n-C6:0) (3OAS60), EC 2.3.1.86
   Butyryl-ACP (n-C4:0ACP) + H+ + Malonyl-[acyl-carrier protein] -> 3-Oxohexanoyl-[acyl-carrier protein] + Acyl carrier protein + CO2  (cytosol)
   Genes: WP_058246636.1 or WP_058246876.1 or WP_058247522.1 or WP_058248461.1

5. 3-oxoacyl-[acyl-carrier-protein] reductase (n-C6:0) (3OAR60), EC 2.3.1.86
   3-Oxohexanoyl-[acyl-carrier protein] + H+ + NADPH <-> (R)-3-Hydroxyhexanoyl-[acyl-carrier protein] + NADP+  (cytosol)
   Genes: WP_058245842.1 or WP_058246254.1 or WP_058247955.1 or WP_058248320.1 or WP_058248560.1

6. 3-hydroxyacyl-[acyl-carrier-protein] dehydratase (n-C6:0) (3HAD60), EC 4.2.1.59
   (R)-3-Hydroxyhexanoyl-[acyl-carrier protein] -> H2O + Trans-Hex-2-enoyl-[acyl-carrier protein]  (cytosol)
   Genes: WP_058246852.1 or WP_058247526.1

7. Enoyl-[acyl-carrier-protein] reductase (NADH) (n-C6:0) (EAR60x), EC 2.3.1.-
   H+ + NADH + Trans-Hex-2-enoyl-[acyl-carrier protein] -> Hexanoyl-ACP (n-C6:0ACP) + NAD+  (cytosol)
   Genes: WP_058246948.1 or WP_058247521.1

8. 3-oxoacyl-[acyl-carrier-protein] synthase (n-C8:0) (3OAS80), EC 2.3.1.86
   H+ + Hexanoyl-ACP (n-C6:0ACP) + Malonyl-[acyl-carrier protein] -> 3-Oxooctanoyl-[acyl-carrier protein] + Acyl carrier protein + CO2  (cytosol)
   Genes: WP_058246636.1 or WP_058246876.1 or WP_058247522.1 or WP_058248461.1

9. 3-oxoacyl-[acyl-carrier-protein] reductase (n-C8:0) (3OAR80), EC 2.3.1.86
   3-Oxooctanoyl-[acyl-carrier protein] + H+ + NADPH <-> (R)-3-Hydroxyoctanoyl-[acyl-carrier protein] + NADP+  (cytosol)
   Genes: WP_058245842.1 or WP_058246254.1 or WP_058247955.1 or WP_058248320.1 or WP_058248560.1

10. 3-hydroxyacyl-[acyl-carrier-protein] dehydratase (n-C8:0) (3HAD80), EC 4.2.1.59
   (R)-3-Hydroxyoctanoyl-[acyl-carrier protein] -> H2O + Trans-Oct-2-enoyl-[acyl-carrier protein]  (cytosol)
   Genes: WP_058246852.1 or WP_058247526.1

11. Enoyl-[acyl-carrier-protein] reductase (NADH) (n-C8:0) (EAR80x), EC 2.3.1.-
   H+ + NADH + Trans-Oct-2-enoyl-[acyl-carrier protein] -> NAD+ + Octanoyl-ACP (n-C8:0ACP)  (cytosol)
   Genes: WP_058246948.1 or WP_058247521.1

12. 3-oxoacyl-[acyl-carrier-protein] synthase (n-C10:0) (3OAS100), EC 2.3.1.86
   H+ + Malonyl-[acyl-carrier protein] + Octanoyl-ACP (n-C8:0ACP) -> 3-Oxodecanoyl-[acyl-carrier protein] + Acyl carrier protein + CO2  (cytosol)
   Genes: WP_058246636.1 or WP_058246876.1 or WP_058247522.1 or WP_058248461.1

13. 3-oxoacyl-[acyl-carrier-protein] reductase (n-C10:0) (3OAR100), EC 2.3.1.86
   3-Oxodecanoyl-[acyl-carrier protein] + H+ + NADPH <-> (R)-3-Hydroxydecanoyl-[acyl-carrier protein] + NADP+  (cytosol)
   Genes: WP_058245842.1 or WP_058246254.1 or WP_058247955.1 or WP_058248320.1 or WP_058248560.1

14. 3-hydroxyacyl-[acyl-carrier-protein] dehydratase (n-C10:0) (3HAD100), EC 4.2.1.59
   (R)-3-Hydroxydecanoyl-[acyl-carrier protein] -> H2O + Trans-Dec-2-enoyl-[acyl-carrier protein]  (cytosol)
   Genes: WP_058246852.1 or WP_058247526.1

15. Enoyl-[acyl-carrier-protein] reductase (NADH) (n-C10:0) (EAR100x), EC 2.3.1.-
   H+ + NADH + Trans-Dec-2-enoyl-[acyl-carrier protein] -> Decanoyl-ACP (n-C10:0ACP) + NAD+  (cytosol)
   Genes: WP_058246948.1 or WP_058247521.1

16. 3-oxoacyl-[acyl-carrier-protein] synthase (n-C12:0) (3OAS120), EC 2.3.1.86
   Decanoyl-ACP (n-C10:0ACP) + H+ + Malonyl-[acyl-carrier protein] -> 3-Oxododecanoyl-[acyl-carrier protein] + Acyl carrier protein + CO2  (cytosol)
   Genes: WP_058246636.1 or WP_058246876.1 or WP_058247522.1 or WP_058248461.1

17. 3-oxoacyl-[acyl-carrier-protein] reductase (n-C12:0) (3OAR120), EC 2.3.1.86
   3-Oxododecanoyl-[acyl-carrier protein] + H+ + NADPH <-> (R)-3-Hydroxydodecanoyl-[acyl-carrier protein] + NADP+  (cytosol)
   Genes: WP_058245842.1 or WP_058246254.1 or WP_058247955.1 or WP_058248320.1 or WP_058248560.1

18. 3-hydroxyacyl-[acyl-carrier-protein] dehydratase (n-C12:0) (3HAD120), EC 4.2.1.59
   (R)-3-Hydroxydodecanoyl-[acyl-carrier protein] -> H2O + Trans-Dodec-2-enoyl-[acyl-carrier protein]  (cytosol)
   Genes: WP_058246852.1 or WP_058247526.1

19. Enoyl-[acyl-carrier-protein] reductase (NADH) (n-C12:0) (EAR120x), EC 2.3.1.-
   H+ + NADH + Trans-Dodec-2-enoyl-[acyl-carrier protein] -> Dodecanoyl-ACP (n-C12:0ACP) + NAD+  (cytosol)
   Genes: WP_058246948.1 or WP_058247521.1

20. 3-oxoacyl-[acyl-carrier-protein] synthase (n-C14:0) (3OAS140), EC 2.3.1.86
   Dodecanoyl-ACP (n-C12:0ACP) + H+ + Malonyl-[acyl-carrier protein] -> 3-Oxotetradecanoyl-[acyl-carrier protein] + Acyl carrier protein + CO2  (cytosol)
   Genes: WP_058246636.1 or WP_058246876.1 or WP_058247522.1 or WP_058248461.1

21. 3-oxoacyl-[acyl-carrier-protein] reductase (n-C14:0) (3OAR140), EC 2.3.1.86
   3-Oxotetradecanoyl-[acyl-carrier protein] + H+ + NADPH <-> (R)-3-Hydroxytetradecanoyl-[acyl-carrier protein] + NADP+  (cytosol)
   Genes: WP_058245842.1 or WP_058246254.1 or WP_058247955.1 or WP_058248320.1 or WP_058248560.1

22. 3-hydroxyacyl-[acyl-carrier-protein] dehydratase (n-C14:0) (3HAD140), EC 4.2.1.59
   (R)-3-Hydroxytetradecanoyl-[acyl-carrier protein] -> H2O + Trans-Tetradec-2-enoyl-[acyl-carrier protein]  (cytosol)
   Genes: WP_058246852.1 or WP_058247526.1

23. Enoyl-[acyl-carrier-protein] reductase (NADH) (n-C14:0) (EAR140x), EC 2.3.1.-
   H+ + NADH + Trans-Tetradec-2-enoyl-[acyl-carrier protein] -> Myristoyl-ACP (n-C14:0ACP) + NAD+  (cytosol)
   Genes: WP_058246948.1 or WP_058247521.1

24. 3-oxoacyl-[acyl-carrier-protein] synthase (n-C16:0) (3OAS160), EC 2.3.1.86
   H+ + Malonyl-[acyl-carrier protein] + Myristoyl-ACP (n-C14:0ACP) -> 3-Oxohexadecanoyl-[acyl-carrier protein] + Acyl carrier protein + CO2  (cytosol)
   Genes: WP_058246636.1 or WP_058246876.1 or WP_058247522.1 or WP_058248461.1

25. 3-oxoacyl-[acyl-carrier-protein] reductase (n-C16:0) (3OAR160), EC 2.3.1.86
   3-Oxohexadecanoyl-[acyl-carrier protein] + H+ + NADPH <-> R-3-hydroxypalmitoyl-[acyl-carrier protein] + NADP+  (cytosol)
   Genes: WP_058245842.1 or WP_058246254.1 or WP_058247955.1 or WP_058248320.1 or WP_058248560.1

26. 3-hydroxyacyl-[acyl-carrier-protein] dehydratase (n-C16:0) (3HAD160), EC 4.2.1.59
   R-3-hydroxypalmitoyl-[acyl-carrier protein] -> H2O + Trans-Hexadec-2-enoyl-[acyl-carrier protein]  (cytosol)
   Genes: WP_058246852.1 or WP_058247526.1

27. Enoyl-[acyl-carrier-protein] reductase (NADH) (n-C16:0) (EAR160x), EC 1.3.1.9
   H+ + NADH + Trans-Hexadec-2-enoyl-[acyl-carrier protein] -> NAD+ + Palmitoyl-ACP (n-C16:0ACP)  (cytosol)
   Genes: WP_058246948.1 or WP_058247521.1

28. 3-oxoacyl-[acyl-carrier-protein] synthase (n-C18:0) (3OAS180), EC 2.3.1.41
   H+ + Malonyl-[acyl-carrier protein] + Palmitoyl-ACP (n-C16:0ACP) -> 3-Oxooctadecanoyl-[acyl-carrier protein] + Acyl carrier protein + CO2  (cytosol)
   Genes: WP_058246636.1 or WP_058246876.1 or WP_058247522.1 or WP_058248461.1

29. 3-oxoacyl-[acyl-carrier-protein] reductase (n-C18:0) (3OAR180), EC 1.1.1.100
   3-Oxooctadecanoyl-[acyl-carrier protein] + H+ + NADPH <-> (R)-3-Hydroxyoctadecanoyl-[acyl-carrier protein] + NADP+  (cytosol)
   Genes: WP_058245842.1 or WP_058246254.1 or WP_058247955.1 or WP_058248320.1 or WP_058248560.1

30. 3-hydroxyacyl-[acyl-carrier-protein] dehydratase (n-C18:0) (3HAD180), EC 4.2.1.61
   (R)-3-Hydroxyoctadecanoyl-[acyl-carrier protein] -> H2O + Trans-octadec-2-enoyl-[acyl-carrier protein]  (cytosol)
   Genes: WP_058246852.1 or WP_058247526.1

31. Enoyl-[acyl-carrier-protein] reductase (NADH) (n-C18:0) (EAR180x), EC 1.3.1.9
   H+ + NADH + Trans-octadec-2-enoyl-[acyl-carrier protein] -> NAD+ + Octadecanoyl-ACP (n-C18:0ACP)  (cytosol)
   Genes: WP_058246948.1 or WP_058247521.1

32. Enoyl-[acyl-carrier-protein] reductase (NADPH) (n-C18:0) (EAR180y), EC 1.3.1.10
   H+ + NADPH + Trans-octadec-2-enoyl-[acyl-carrier protein] -> NADP+ + Octadecanoyl-ACP (n-C18:0ACP)  (cytosol)
   Genes: WP_058246948.1 or WP_058247521.1

33. Acyl-[acyl-carrier-protein] synthetase (n-C14:0) (AACPS1), EC 6.2.1.20
   Acyl carrier protein + ATP + Tetradecanoate (n-C14:0) -> AMP + Myristoyl-ACP (n-C14:0ACP) + Diphosphate  (cytosol)

34. Acyl-[acyl-carrier-protein] synthetase  (n-C18:0) (AACPS6), EC 6.2.1.20
   Acyl carrier protein + ATP + Octadecanoate (n-C18:0) -> AMP + Octadecanoyl-ACP (n-C18:0ACP) + Diphosphate  (cytosol)

35. Acyl-[acyl-carrier-protein] synthetase  (n-C8:0) (AACPS9), EC 6.2.1.
   Acyl carrier protein + ATP + Octanoate (n-C8:0) -> AMP + Octanoyl-ACP (n-C8:0ACP) + Diphosphate  (cytosol)

36. Enoyl-[acyl-carrier-protein] reductase (NADPH) (n-C16:0) (EAR160y), EC 1.3.1.10
   H+ + NADPH + Trans-Hexadec-2-enoyl-[acyl-carrier protein] -> NADP+ + Palmitoyl-ACP (n-C16:0ACP)  (cytosol)
   Genes: WP_058246948.1 or WP_058247521.1

37. Enoyl-[acyl-carrier-protein] reductase (NADPH) (n-C14:0) (EAR140y), EC 2.3.1.86
   H+ + NADPH + Trans-Tetradec-2-enoyl-[acyl-carrier protein] -> Myristoyl-ACP (n-C14:0ACP) + NADP+  (cytosol)
   Genes: WP_058246948.1 or WP_058247521.1

38. Enoyl-[acyl-carrier-protein] reductase (NADPH) (n-C12:0) (EAR120y), EC 2.3.1.86
   H+ + NADPH + Trans-Dodec-2-enoyl-[acyl-carrier protein] -> Dodecanoyl-ACP (n-C12:0ACP) + NADP+  (cytosol)
   Genes: WP_058246948.1 or WP_058247521.1

39. Enoyl-[acyl-carrier-protein] reductase (NADPH) (n-C10:0) (EAR100y), EC 2.3.1.86
   H+ + NADPH + Trans-Dec-2-enoyl-[acyl-carrier protein] -> Decanoyl-ACP (n-C10:0ACP) + NADP+  (cytosol)
   Genes: WP_058246948.1 or WP_058247521.1

40. Trans-2-decenoyl-ACP isomerase (T2DECAI)
   Trans-Dec-2-enoyl-[acyl-carrier protein] <-> Cis-dec-3-enoyl-[acyl-carrier protein] (n-C10:1)  (cytosol)
   Genes: WP_058246852.1 or WP_058247526.1

41. 3-oxoacyl-[acyl-carrier-protein] synthase (n-C12:1) (3OAS121), EC 2.3.1.41
   Cis-dec-3-enoyl-[acyl-carrier protein] (n-C10:1) + H+ + Malonyl-[acyl-carrier protein] -> 3-oxo-cis-dodec-5-enoyl-[acyl-carrier protein] + Acyl carrier protein + CO2  (cytosol)
   Genes: WP_058246636.1 or WP_058246876.1 or WP_058247522.1 or WP_058248461.1

42. 3-oxoacyl-[acyl-carrier-protein] reductase (n-C12:1) (3OAR121), EC 1.1.1.100
   3-oxo-cis-dodec-5-enoyl-[acyl-carrier protein] + H+ + NADPH -> (R)-3-hydroxy-cis-dodec-5-enoyl-[acyl-carrier protein] + NADP+  (cytosol)
   Genes: WP_058245842.1 or WP_058246254.1 or WP_058247955.1 or WP_058248320.1 or WP_058248560.1

43. 3-hydroxyacyl-[acyl-carrier-protein] dehydratase (n-C12:1) (3HAD121), EC 4.2.1.61
   (R)-3-hydroxy-cis-dodec-5-enoyl-[acyl-carrier protein] -> H2O + Trans-3-cis-5-dodecenoyl-[acyl-carrier protein]  (cytosol)
   Genes: WP_058246852.1 or WP_058247526.1

44. Enoyl-[acyl-carrier-protein] reductase (NADH) (n-C12:1) (EAR121x), EC 1.3.1.9
   H+ + NADH + Trans-3-cis-5-dodecenoyl-[acyl-carrier protein] -> Cis-dodec-5-enoyl-[acyl-carrier protein] (n-C12:1) + NAD+  (cytosol)
   Genes: WP_058246948.1 or WP_058247521.1

45. 3-oxoacyl-[acyl-carrier-protein] synthase (n-C14:1) (3OAS141), EC 2.3.1.41
   Cis-dodec-5-enoyl-[acyl-carrier protein] (n-C12:1) + H+ + Malonyl-[acyl-carrier protein] -> 3-oxo-cis-myristol-7-eoyl-[acyl-carrier protein] + Acyl carrier protein + CO2  (cytosol)
   Genes: WP_058246636.1 or WP_058246876.1 or WP_058247522.1 or WP_058248461.1

46. 3-oxoacyl-[acyl-carrier-protein] reductase (n-C14:1) (3OAR141), EC 1.1.1.100
   3-oxo-cis-myristol-7-eoyl-[acyl-carrier protein] + H+ + NADPH -> (R)-3-hydroxy-cis-myristol-7-eoyl-[acyl-carrier protein] + NADP+  (cytosol)
   Genes: WP_058245842.1 or WP_058246254.1 or WP_058247955.1 or WP_058248320.1 or WP_058248560.1

47. 3-hydroxyacyl-[acyl-carrier-protein] dehydratase (n-C14:1) (3HAD141), EC 4.2.1.61
   (R)-3-hydroxy-cis-myristol-7-eoyl-[acyl-carrier protein] -> H2O + Trans-3-cis-7-myristoleoyl-[acyl-carrier protein]  (cytosol)
   Genes: WP_058246852.1 or WP_058247526.1

48. Enoyl-[acyl-carrier-protein] reductase (NADH) (n-C14:1) (EAR141x), EC 1.3.1.9
   H+ + NADH + Trans-3-cis-7-myristoleoyl-[acyl-carrier protein] -> NAD+ + Cis-tetradec-7-enoyl-[acyl-carrier protein] (n-C14:1)  (cytosol)
   Genes: WP_058246948.1 or WP_058247521.1

49. 3-oxoacyl-[acyl-carrier-protein] synthase (n-C16:1) (3OAS161), EC 2.3.1.41
   H+ + Malonyl-[acyl-carrier protein] + Cis-tetradec-7-enoyl-[acyl-carrier protein] (n-C14:1) -> 3-oxo-cis-palm-9-eoyl-[acyl-carrier protein] + Acyl carrier protein + CO2  (cytosol)
   Genes: WP_058246636.1 or WP_058246876.1 or WP_058247522.1 or WP_058248461.1

50. 3-oxoacyl-[acyl-carrier-protein] reductase (n-C16:1) (3OAR161), EC 1.1.1.100
   3-oxo-cis-palm-9-eoyl-[acyl-carrier protein] + H+ + NADPH -> (R)-3-hydroxy-cis-palm-9-eoyl-[acyl-carrier protein] + NADP+  (cytosol)
   Genes: WP_058245842.1 or WP_058246254.1 or WP_058247955.1 or WP_058248320.1 or WP_058248560.1

51. 3-hydroxyacyl-[acyl-carrier-protein] dehydratase (n-C16:1) (3HAD161), EC 4.2.1.61
   (R)-3-hydroxy-cis-palm-9-eoyl-[acyl-carrier protein] -> H2O + Trans-3-cis-9-palmitoleoyl-[acyl-carrier protein]  (cytosol)
   Genes: WP_058246852.1 or WP_058247526.1

52. Enoyl-[acyl-carrier-protein] reductase (NADH) (n-C16:1) (EAR161x), EC 1.3.1.9
   H+ + NADH + Trans-3-cis-9-palmitoleoyl-[acyl-carrier protein] -> Cis-hexadec-9-enoyl-[acyl-carrier protein] (n-C16:1) + NAD+  (cytosol)
   Genes: WP_058246948.1 or WP_058247521.1

53. 3-oxoacyl-[acyl-carrier-protein] synthase (n-C18:1) (3OAS181), EC 2.3.1.179
   H+ + Cis-hexadec-9-enoyl-[acyl-carrier protein] (n-C16:1) + Malonyl-[acyl-carrier protein] -> 3-oxo-cis-vacc-11-enoyl-[acyl-carrier protein] + Acyl carrier protein + CO2  (cytosol)
   Genes: WP_058246636.1 or WP_058246876.1 or WP_058247522.1 or WP_058248461.1

54. 3-oxoacyl-[acyl-carrier-protein] reductase (n-C18:1) (3OAR181), EC 1.1.1.100
   3-oxo-cis-vacc-11-enoyl-[acyl-carrier protein] + H+ + NADPH -> (R)-3-hydroxy-cis-vacc-11-enoyl-[acyl-carrier protein] + NADP+  (cytosol)
   Genes: WP_058245842.1 or WP_058246254.1 or WP_058247955.1 or WP_058248320.1 or WP_058248560.1

55. 3-hydroxyacyl-[acyl-carrier-protein] dehydratase (n-C18:1) (3HAD181), EC 4.2.1.61
   (R)-3-hydroxy-cis-vacc-11-enoyl-[acyl-carrier protein] -> H2O + Trans-3-cis-11-vacceoyl-[acyl-carrier protein]  (cytosol)
   Genes: WP_058246852.1 or WP_058247526.1

56. Enoyl-[acyl-carrier-protein] reductase (NADH) (n-C18:1) (EAR181x), EC 1.3.1.9
   H+ + NADH + Trans-3-cis-11-vacceoyl-[acyl-carrier protein] -> NAD+ + Cis-octadec-11-enoyl-[acyl-carrier protein] (n-C18:1)  (cytosol)
   Genes: WP_058246948.1 or WP_058247521.1

57. Enoyl-[acyl-carrier-protein] reductase (NADPH) (n-C18:1) (EAR181y), EC 1.3.1.10
   H+ + NADPH + Trans-3-cis-11-vacceoyl-[acyl-carrier protein] -> NADP+ + Cis-octadec-11-enoyl-[acyl-carrier protein] (n-C18:1)  (cytosol)
   Genes: WP_058246948.1 or WP_058247521.1

58. Enoyl-[acyl-carrier-protein] reductase (NADPH) (n-C16:1) (EAR161y), EC 1.3.1.10
   H+ + NADPH + Trans-3-cis-9-palmitoleoyl-[acyl-carrier protein] -> Cis-hexadec-9-enoyl-[acyl-carrier protein] (n-C16:1) + NADP+  (cytosol)
   Genes: WP_058246948.1 or WP_058247521.1

59. Enoyl-[acyl-carrier-protein] reductase (NADPH) (n-C14:1) (EAR141y), EC 1.3.1.10
   H+ + NADPH + Trans-3-cis-7-myristoleoyl-[acyl-carrier protein] -> NADP+ + Cis-tetradec-7-enoyl-[acyl-carrier protein] (n-C14:1)  (cytosol)
   Genes: WP_058246948.1 or WP_058247521.1

60. Enoyl-[acyl-carrier-protein] reductase (NADPH) (n-C12:1) (EAR121y), EC 1.3.1.10
   H+ + NADPH + Trans-3-cis-5-dodecenoyl-[acyl-carrier protein] -> Cis-dodec-5-enoyl-[acyl-carrier protein] (n-C12:1) + NADP+  (cytosol)
   Genes: WP_058246948.1 or WP_058247521.1

61. Enoyl-[acyl-carrier-protein] reductase (NADPH) (n-C8:0) (EAR80y), EC 2.3.1.86
   H+ + NADPH + Trans-Oct-2-enoyl-[acyl-carrier protein] -> NADP+ + Octanoyl-ACP (n-C8:0ACP)  (cytosol)
   Genes: WP_058246948.1 or WP_058247521.1

62. Enoyl-[acyl-carrier-protein] reductase (NADPH) (n-C6:0) (EAR60y), EC 2.3.1.86
   H+ + NADPH + Trans-Hex-2-enoyl-[acyl-carrier protein] -> Hexanoyl-ACP (n-C6:0ACP) + NADP+  (cytosol)
   Genes: WP_058246948.1 or WP_058247521.1

63. Enoyl-[acyl-carrier-protein] reductase (NADPH) (n-C4:0) (EAR40y), EC 2.3.1.86
   But-2-enoyl-[acyl-carrier protein] + H+ + NADPH -> Butyryl-ACP (n-C4:0ACP) + NADP+  (cytosol)
   Genes: WP_058246948.1 or WP_058247521.1

64. D-alanine-D-alanine ligase (reversible) (ALAALAr), EC 6.3.2.4
   2 D-Alanine + ATP <-> ADP + D-Alanyl-D-alanine + H+ + Phosphate  (cytosol)
   Genes: WP_083499747.1

65. UDP-N-acetylmuramoyl-L-alanyl-D-glutamyl-meso-2,6-diaminopimeloyl-D-alanyl-D-alanine synthetase (UGMDDS), EC 6.3.2.10
   D-Alanyl-D-alanine + ATP + UDP-N-acetylmuramoyl-L-alanyl-D-gamma-glutamyl-meso-2,6-diaminopimelate -> ADP + H+ + Phosphate + UDP-N-acetylmuramoyl-L-alanyl-D-glutamyl-meso-2,6-diaminopimeloyl-D-alanyl-D-alanine  (cytosol)
   Genes: WP_058246281.1

66. Phospho-N-acetylmuramoyl-pentapeptide-transferase (meso-2,6-diaminopimelate) (PAPPT3), EC 2.7.8.13
   Undecaprenyl phosphate + UDP-N-acetylmuramoyl-L-alanyl-D-glutamyl-meso-2,6-diaminopimeloyl-D-alanyl-D-alanine -> Undecaprenyl-diphospho-N-acetylmuramoyl-L-alanyl-D-glutamyl-meso-2,6-diaminopimeloyl-D-alanyl-D-alanine + UMP  (cytosol)
   Genes: WP_058246282.1

67. UDP-N-acetylglucosamine-N-acetylmuramyl-(pentapeptide)pyrophosphoryl-undecaprenol N-acetylglucosamine transferase (UAGPT3), EC 2.4.1.227
   UDP-N-acetyl-D-glucosamine + Undecaprenyl-diphospho-N-acetylmuramoyl-L-alanyl-D-glutamyl-meso-2,6-diaminopimeloyl-D-alanyl-D-alanine -> H+ + Undecaprenyl-diphospho-N-acetylmuramoyl-(N-acetylglucosamine)-L-ala-D-glu-meso-2,6-diaminopimeloyl-D-ala-D-ala + UDP  (cytosol)
   Genes: WP_058246286.1

68. Ethanolamine ammonia-lyase (ETHAAL), EC 4.3.1.7
   Ethanolamine -> Acetaldehyde + Ammonium  (cytosol)

69. Fatty-acid-CoA ligase (decanoate transport via vectoral Co-A coupling) (FACOAL100t2pp)
   ATP [cytosol] + CoA [cytosol] + Decanoate (n-C10:0) [periplasm] + H+ [periplasm] -> AMP [cytosol] + Decanoyl-CoA (n-C10:0CoA) [cytosol] + H+ [cytosol] + Diphosphate [cytosol]
   Genes: WP_058247234.1 or WP_058248772.1 or WP_058248796.1

70. Fatty-acid-CoA ligase (dodecanoate transport via vectoral Co-A coupling) (FACOAL120t2pp)
   ATP [cytosol] + CoA [cytosol] + Dodecanoate (n-C12:0) [periplasm] + H+ [periplasm] -> AMP [cytosol] + Dodecanoyl-CoA (n-C12:0CoA) [cytosol] + H+ [cytosol] + Diphosphate [cytosol]
   Genes: WP_058247234.1 or WP_058248772.1 or WP_058248796.1

71. Fatty-acid-CoA ligase (tetradecanoate transport via vectoral Co-A coupling) (FACOAL140t2pp)
   ATP [cytosol] + CoA [cytosol] + H+ [periplasm] + Tetradecanoate (n-C14:0) [periplasm] -> AMP [cytosol] + H+ [cytosol] + Diphosphate [cytosol] + Tetradecanoyl-CoA (n-C14:0CoA) [cytosol]
   Genes: WP_058247234.1 or WP_058248772.1 or WP_058248796.1

72. Fatty-acid-CoA thioesterase (tetradecanoate) (FACOAE140), EC 3.1.2.2
   H2O + Tetradecanoyl-CoA (n-C14:0CoA) -> CoA + H+ + Tetradecanoate (n-C14:0)  (cytosol)
   Genes: WP_058247828.1

73. Fatty-acid-CoA ligase (tetradecenoate transport via vectoral Co-A coupling) (FACOAL141t2pp)
   ATP [cytosol] + CoA [cytosol] + H+ [periplasm] + Tetradecenoate (n-C14:1) [periplasm] -> AMP [cytosol] + H+ [cytosol] + Diphosphate [cytosol] + Tetradecenoyl-CoA (n-C14:1CoA) [cytosol]
   Genes: WP_058247234.1 or WP_058248772.1 or WP_058248796.1

74. Fatty-acid-CoA ligase (hexadecanoate transport via vectoral Co-A coupling) (FACOAL160t2pp)
   ATP [cytosol] + CoA [cytosol] + H+ [periplasm] + Hexadecanoate (n-C16:0) [periplasm] -> AMP [cytosol] + H+ [cytosol] + Palmitoyl-CoA (n-C16:0CoA) [cytosol] + Diphosphate [cytosol]
   Genes: WP_058247234.1 or WP_058248772.1 or WP_058248796.1

75. Fatty-acid-CoA thioesterase (hexadecanoate) (FACOAE160), EC 3.1.2.22
   H2O + Palmitoyl-CoA (n-C16:0CoA) -> CoA + H+ + Hexadecanoate (n-C16:0)  (cytosol)
   Genes: WP_058247828.1

76. Fatty-acid-CoA ligase (hexadecenoate transport via vectoral Co-A coupling) (FACOAL161t2pp)
   ATP [cytosol] + CoA [cytosol] + H+ [periplasm] + Hexadecenoate (n-C16:1) [periplasm] -> AMP [cytosol] + H+ [cytosol] + Hexadecenoyl-CoA (n-C16:1CoA) [cytosol] + Diphosphate [cytosol]
   Genes: WP_058247234.1 or WP_058248772.1 or WP_058248796.1

77. Fatty-acid-CoA thioesterase (hexadecenoate) (FACOAE161)
   H2O + Hexadecenoyl-CoA (n-C16:1CoA) -> CoA + H+ + Hexadecenoate (n-C16:1)  (cytosol)
   Genes: WP_058247828.1

78. Fatty-acid-CoA ligase (octadecanoate transport via vectoral Co-A coupling) (FACOAL180t2pp)
   ATP [cytosol] + CoA [cytosol] + H+ [periplasm] + Octadecanoate (n-C18:0) [periplasm] -> AMP [cytosol] + H+ [cytosol] + Diphosphate [cytosol] + Stearoyl-CoA (n-C18:0CoA) [cytosol]
   Genes: WP_058247234.1 or WP_058248772.1 or WP_058248796.1

79. Fatty-acid-CoA ligase (octadecenoate transport via vectoral Co-A coupling) (FACOAL181t2pp)
   ATP [cytosol] + CoA [cytosol] + H+ [periplasm] + Octadecenoate (n-C18:1) [periplasm] -> AMP [cytosol] + H+ [cytosol] + Octadecenoyl-CoA (n-C18:1CoA) [cytosol] + Diphosphate [cytosol]
   Genes: WP_058247234.1 or WP_058248772.1 or WP_058248796.1

80. Fatty-acid-CoA ligase (hexanoate transport via vectoral Co-A coupling) (FACOAL60t2pp)
   ATP [cytosol] + CoA [cytosol] + H+ [periplasm] + Hexanoate (n-C6:0) [periplasm] -> AMP [cytosol] + H+ [cytosol] + Hexanoyl-CoA (n-C6:0CoA) [cytosol] + Diphosphate [cytosol]
   Genes: WP_058247234.1 or WP_058248772.1 or WP_058248796.1

81. Fatty-acid-CoA thioesterase (hexanoate) (FACOAE60)
   H2O + Hexanoyl-CoA (n-C6:0CoA) -> CoA + H+ + Hexanoate (n-C6:0)  (cytosol)

82. Fatty-acid-CoA ligase (octanoate transport via vectoral Co-A coupling) (FACOAL80t2pp)
   ATP [cytosol] + CoA [cytosol] + H+ [periplasm] + Octanoate (n-C8:0) [periplasm] -> AMP [cytosol] + H+ [cytosol] + Octanoyl-CoA (n-C8:0CoA) [cytosol] + Diphosphate [cytosol]
   Genes: WP_058247234.1 or WP_058248772.1 or WP_058248796.1

83. Fatty-acid-CoA thioesterase (octanoate) (FACOAE80)
   H2O + Octanoyl-CoA (n-C8:0CoA) -> CoA + H+ + Octanoate (n-C8:0)  (cytosol)

84. Glucosamine-1-phosphate N-acetyltransferase (G1PACT), EC 2.3.1.157
   Acetyl-CoA + D-Glucosamine 1-phosphate -> N-Acetyl-D-glucosamine 1-phosphate + CoA + H+  (cytosol)
   Genes: WP_058248013.1 or WP_058248505.1 or WP_083499958.1

85. UDP-N-acetylglucosamine diphosphorylase (UAGDP), EC 2.7.7.23
   N-Acetyl-D-glucosamine 1-phosphate + H+ + UTP -> Diphosphate + UDP-N-acetyl-D-glucosamine  (cytosol)
   Genes: WP_058248013.1 or WP_058248505.1 or WP_083499958.1

86. UDP-N-acetylglucosamine 1-carboxyvinyltransferase (UAGCVT), EC 2.5.1.7
   Phosphoenolpyruvate + UDP-N-acetyl-D-glucosamine -> Phosphate + UDP-N-acetyl-3-O-(1-carboxyvinyl)-D-glucosamine  (cytosol)
   Genes: WP_058246146.1

87. UDP-N-acetylenolpyruvoylglucosamine reductase (UAPGR), EC 1.3.1.98
   H+ + NADPH + UDP-N-acetyl-3-O-(1-carboxyvinyl)-D-glucosamine -> NADP+ + UDP-N-acetylmuramate  (cytosol)
   Genes: WP_058246290.1

88. UDP-N-acetylmuramoyl-L-alanine synthetase (UAMAS), EC 6.3.2.8
   L-Alanine + ATP + UDP-N-acetylmuramate -> ADP + H+ + Phosphate + UDP-N-acetylmuramoyl-L-alanine  (cytosol)
   Genes: WP_058246287.1

89. UDP-N-acetylmuramoyl-L-alanyl-D-glutamate synthetase (UAMAGS), EC 6.3.2.9
   ATP + D-Glutamate + UDP-N-acetylmuramoyl-L-alanine -> ADP + H+ + Phosphate + UDP-N-acetylmuramoyl-L-alanyl-D-glutamate  (cytosol)
   Genes: WP_058246283.1

90. UDP-N-acetylmuramoyl-L-alanyl-D-glutamyl-meso-2,6-diaminopimelate synthetase (UAAGDS), EC 6.3.2.13
   Meso-2,6-Diaminoheptanedioate + ATP + UDP-N-acetylmuramoyl-L-alanyl-D-glutamate -> ADP + H+ + Phosphate + UDP-N-acetylmuramoyl-L-alanyl-D-gamma-glutamyl-meso-2,6-diaminopimelate  (cytosol)
   Genes: WP_058246280.1

91. Alpha-D-glucose cytidylyltransferase (G1PCTYT), EC 2.7.7.33
   CTP + D-Glucose 1-phosphate + H+ <-> Diphosphate + CDP-glucose  (cytosol)

92. CDP glucose 4 6 dehydratase (CDPGLC46DH), EC 4.2.1.45
   CDP-glucose -> H2O + CDP-4-dehydro-6-deoxy-D-glucose  (cytosol)

93. CDP 4 dehydro 6 deoxyglucose reductase (CDP4D6DGLCRx)
   H+ + NADH + CDP-4-dehydro-6-deoxy-D-glucose -> H2O + NAD+ + CDP-4-dehydro-3-6-dideoxy-D-glucose  (cytosol)

94. CDP abequose synthase (CDPABEQS)
   H+ + NADH + CDP-4-dehydro-3-6-dideoxy-D-glucose -> NAD+ + CDP-abequose  (cytosol)

95. Abequosyl transferase (UDCPAT)
   CDP-abequose + Undecaprenyl diphosphate galactose-rhamnose-mannose -> CDP + H+ + Undecaprenyl diphosphate galactose-rhamnose-mannose-abequose  (cytosol)

96. O-antigen Acetyl-Transferase (OACT)
   Acetyl-CoA + Undecaprenyl diphosphate galactose-rhamnose-mannose-abequose -> CoA + Undecaprenyl diphosphate galactose-rhamnose-mannose-abequose-acetyl  (cytosol)

97. Glucose-1-phosphate thymidylyltransferase (G1PTT), EC 2.7.7.24
   DTTP + D-Glucose 1-phosphate + H+ -> DTDPglucose + Diphosphate  (cytosol)
   Genes: WP_058249295.1

98. DTDPglucose 4,6-dehydratase (TDPGDH), EC 4.2.1.46
   DTDPglucose -> DTDP-4-dehydro-6-deoxy-D-glucose + H2O  (cytosol)
   Genes: WP_058248419.1 or WP_058249293.1 or WP_058249296.1 or WP_058249508.1

99. DTDP-4-dehydrorhamnose 3,5-epimerase (TDPDRE), EC 5.1.3.13
   DTDP-4-dehydro-6-deoxy-D-glucose -> DTDP-4-dehydro-6-deoxy-L-mannose  (cytosol)
   Genes: WP_058249270.1

100. DTDP-4-dehydrorhamnose reductase (TDPDRR), EC 1.1.1.133
   DTDP-4-dehydro-6-deoxy-L-mannose + H+ + NADPH -> DTDP-L-rhamnose + NADP+  (cytosol)
   Genes: WP_058248136.1 or WP_058249294.1

101. Rhamnosyl transferase (UDCPRT)
   DTDP-L-rhamnose + Undecaprenyl diphosphate galactose -> DTDP + H+ + Undecaprenyl diphosphate galactose-rhamnose  (cytosol)

102. Mannosyl transferase (UDCPMT)
   GDP-D-mannose + Undecaprenyl diphosphate galactose-rhamnose -> GDP + H+ + Undecaprenyl diphosphate galactose-rhamnose-mannose  (cytosol)

103. UTP-glucose-1-phosphate uridylyltransferase (irreversible) (GALUi), EC 2.7.7.9
   D-Glucose 1-phosphate + H+ + UTP -> Diphosphate + UDPglucose  (cytosol)
   Genes: WP_058247893.1

104. UDPglucose 6-dehydrogenase (UDPGD), EC 1.1.1.22
   H2O + 2 NAD+ + UDPglucose -> 3 H+ + 2 NADH + UDP-D-glucuronate  (cytosol)
   Genes: WP_058247975.1 or WP_058248288.1

105. Glutamine-fructose-6-phosphate transaminase (GF6PTA), EC 2.6.1.16
   D-Fructose 6-phosphate + L-Glutamine -> D-Glucosamine 6-phosphate + L-Glutamate  (cytosol)
   Genes: WP_058248373.1

106. Phosphoglucosamine mutase (PGAMT), EC 5.4.2.10
   D-Glucosamine 1-phosphate <-> D-Glucosamine 6-phosphate  (cytosol)
   Genes: WP_058246547.1

107. Glutamate racemase (GLUR), EC 5.1.1.3
   D-Glutamate <-> L-Glutamate  (cytosol)
   Genes: WP_058246793.1

108. Myo-inositol 1-phosphatase (MI1PP), EC 3.1.3.25
   H2O + 1D-myo-Inositol 1-phosphate -> Myo-Inositol + Phosphate  (cytosol)
   Genes: WP_058246005.1 or WP_058247533.1 or WP_058247816.1 or WP_083499763.1

109. Undecaprenyl-diphosphatase (UDCPDP)
   H2O + Undecaprenyl diphosphate -> H+ + Phosphate + Undecaprenyl phosphate  (cytosol)
   Genes: WP_058247507.1

110. Undecaprenol-phosphate galactosephosphotransferase (UDCPGT)
   2 H+ + Undecaprenyl phosphate + UDPgalactose -> UMP + Undecaprenyl diphosphate galactose  (cytosol)

111. Undecaprenyl-diphosphatase (periplasm) (UDCPDPex)
   H2O + Undecaprenyl diphosphate -> H+ + Phosphate + Undecaprenyl phosphate  (extracellular space)
   Genes: WP_058247507.1

112. GDP-mannose phyrophosphatase (GDPMNP), EC 3.6.1.21
   GDP-D-mannose + H2O -> GMP + 2 H+ + D-Mannose 1-phosphate  (cytosol)

113. Mannose-1-phosphate guanylyltransferase (GDP) (MAN1PT2), EC 2.7.7.22
   GDP + H+ + D-Mannose 1-phosphate -> GDP-D-mannose + Phosphate  (cytosol)
   Genes: WP_058249279.1 or WP_083499958.1

Genes: WP_058246852.1, WP_058247526.1, WP_058245842.1, WP_058246254.1, WP_058247955.1, WP_058248320.1, WP_058248560.1, WP_058246636.1, WP_058246876.1, WP_058247522.1, WP_058248461.1, WP_083499747.1, WP_058246948.1, WP_058247521.1, WP_058247828.1, WP_058247234.1, WP_058248772.1, WP_058248796.1, WP_058248013.1, WP_058248505.1, WP_083499958.1, WP_058249295.1, WP_058247893.1, WP_058248373.1, WP_058246793.1, WP_058249279.1, WP_058246005.1, WP_058247533.1, WP_058247816.1, WP_083499763.1, WP_058246282.1, WP_058246547.1, WP_058249270.1, WP_058248136.1, WP_058249294.1, WP_058248419.1, WP_058249293.1, WP_058249296.1, WP_058249508.1, WP_058246280.1, WP_058246146.1, WP_058246286.1, WP_058246283.1, WP_058246287.1, WP_058246290.1, WP_058247507.1, WP_058247975.1, WP_058248288.1, WP_058246281.1